L-histidine degradation into L-glutamate in Parvularcula marina

Class: Amino-acid degradation. Proteins placed by automatic annotation (unreviewed entries).

Sub-pathway: N-formimidoyl-L-glutamate from L-histidine
Step 1 of 3: histidine ammonia-lyase (EC 4.3.1.3). Genes: hutH (DX908_07810, A0A371RIA6)
  L-histidine = trans-urocanate + NH4(+) [RHEA:21232]
Step 2 of 3: urocanate hydratase (EC 4.2.1.49). Genes: hutU (DX908_07820, A0A371RIA4)
  4-imidazolone-5-propanoate = trans-urocanate + H2O [RHEA:13101]
Step 3 of 3: imidazolonepropionase (EC 3.5.2.7). Genes: hutI (DX908_07805, A0A371RI83)
  4-imidazolone-5-propanoate + H2O = N-formimidoyl-L-glutamate [RHEA:23660]
